A KEGG organism pathway
Organism: Frondihabitans sucicola (Prokaryotes > Bacteria > Actinomycetota > Frondihabitans)
The steps and any description are KEGG's general ones. This genome's genes are matched to them by orthology.

[Reactions]
Dhurrin => (S)-4-Hydroxymandelonitrile. Dhurrin + H2O <=> (S)-4-Hydroxymandelonitrile + beta-D-Glucose (R10035, EC 3.2.1.21). Catalysed by beta-glucosidase: GCM10025867_42120; beta-glucosidase: GCM10025867_04620, GCM10025867_11360.
Glycine <=> L-Serine. 5,10-Methylenetetrahydrofolate + Glycine + H2O <=> Tetrahydrofolate + L-Serine (R00945, EC 2.1.2.1). Catalysed by glycine hydroxymethyltransferase: glyA (GCM10025867_14530).
Prunasin => Mandelonitrile. Prunasin + H2O <=> Mandelonitrile + D-Glucose (R02558, EC 3.2.1.21). Catalysed by beta-glucosidase: GCM10025867_42120; beta-glucosidase: GCM10025867_04620, GCM10025867_11360.
Amygdalin => Prunasin. Prunasin + D-Glucose <=> Amygdalin + H2O (R02985, EC 3.2.1.21). Catalysed by beta-glucosidase: GCM10025867_42120; beta-glucosidase: GCM10025867_04620, GCM10025867_11360.
Lotaustralin => (2R)-2-Hydroxy-2-methylbutanenitrile. Lotaustralin + H2O <=> (2R)-2-Hydroxy-2-methylbutanenitrile + beta-D-Glucose (R10039, EC 3.2.1.21). Catalysed by beta-glucosidase: GCM10025867_42120; beta-glucosidase: GCM10025867_04620, GCM10025867_11360.
Linamarin => Acetone cyanohydrin. Linamarin + H2O <=> Acetone cyanohydrin + beta-D-Glucose (R10040, EC 3.2.1.21). Catalysed by beta-glucosidase: GCM10025867_42120; beta-glucosidase: GCM10025867_04620, GCM10025867_11360.

This pathway is Cyanoamino acid metabolism - Frondihabitans sucicola.
KEGG pathway fsb00460
Class: Metabolism > Metabolism of other amino acids
